Organism: Cariama cristata. Proteins placed by automatic annotation (unreviewed entries).

Other members. Genes: N322_00597 (A0A091M2S6)

Pathway: polyunsaturated fatty acid biosynthesis (lipid metabolism) in Cariama cristata.
